Cell cycle organisation > mitosis and meiosis > metaphase to anaphase transition > Anaphase-Promoting Complex/Cyclosome (APC/C)-dependent ubiquitination > APC/C E3 ubiquitin protein ligase complex > catalytic core subcomplex > component APC10
Lotus japonicus, MapMan bin assignment (PLAZA 5.0)

Identifier: 13.3.3.1.1.3.2
Parent bin: Cell cycle organisation > mitosis and meiosis > metaphase to anaphase transition > Anaphase-Promoting Complex/Cyclosome (APC/C)-dependent ubiquitination > APC/C E3 ubiquitin protein ligase complex > catalytic core subcomplex

Genes assigned to this bin (1):
- Lj4g0022669
